Histidine metabolism in Nitrosomonas eutropha C91
Subsystem of EMBL GEMs Nitrosomonas eutropha C91, a genome-scale metabolic model of Nitrosomonas eutropha C91. It holds 10 reactions and 12 genes.
The model file names no subsystems; reactions are grouped by the subsystem or pathway that their identifiers have in BiGG, VMH, KEGG or MetaCyc, so a group may be only a fragment of its pathway.

1. Phosphoribosylpyrophosphate synthetase, EC 2.7.6.1
   ATP + Alpha-D-Ribose 5-phosphate <-> AMP + H+ + 5-Phospho-alpha-D-ribose 1-diphosphate  (cytosol)
   Genes: WP_011634215.1

2. ATP phosphoribosyltransferase, EC 2.4.2.17
   ATP + 5-Phospho-alpha-D-ribose 1-diphosphate -> Diphosphate + 1-(5-Phosphoribosyl)-ATP  (cytosol)
   Genes: WP_011634280.1

3. Phosphoribosyl-ATP pyrophosphatase, EC 3.6.1.31
   H2O + 1-(5-Phosphoribosyl)-ATP -> H+ + Diphosphate + 1-(5-Phosphoribosyl)-AMP  (cytosol)
   Genes: WP_011634945.1

4. Phosphoribosyl-AMP cyclohydrolase, EC 3.5.4.19
   H2O + 1-(5-Phosphoribosyl)-AMP -> 1-(5-Phosphoribosyl)-5-[(5-phosphoribosylamino)methylideneamino]imidazole-4-carboxamide  (cytosol)
   Genes: WP_011634944.1

5. 1-(5-phosphoribosyl)-5-[(5-phosphoribosylamino)methylideneamino)imidazole-4-carboxamide isomerase, EC 5.3.1.16
   1-(5-Phosphoribosyl)-5-[(5-phosphoribosylamino)methylideneamino]imidazole-4-carboxamide <-> 5-[(5-phospho-1-deoxyribulos-1-ylamino)methylideneamino]-1-(5-phosphoribosyl)imidazole-4-carboxamide  (cytosol)
   Genes: WP_011634942.1

6. Imidazole-glycerol-3-phosphate synthase, EC 4.1.3.-
   L-Glutamine + 5-[(5-phospho-1-deoxyribulos-1-ylamino)methylideneamino]-1-(5-phosphoribosyl)imidazole-4-carboxamide -> 5-Amino-1-(5-Phospho-D-ribosyl)imidazole-4-carboxamide + D-erythro-1-(Imidazol-4-yl)glycerol 3-phosphate + L-Glutamate + H+  (cytosol)
   Genes: WP_011634941.1 and WP_011634943.1

7. Imidazoleglycerol-phosphate dehydratase, EC 4.2.1.19
   D-erythro-1-(Imidazol-4-yl)glycerol 3-phosphate -> H2O + 3-(Imidazol-4-yl)-2-oxopropyl phosphate  (cytosol)
   Genes: WP_011634940.1

8. Histidinol-phosphate transaminase, EC 2.6.1.9
   L-Glutamate + 3-(Imidazol-4-yl)-2-oxopropyl phosphate -> 2-Oxoglutarate + L-Histidinol phosphate  (cytosol)
   Genes: WP_011634939.1

9. Histidinol-phosphatase, EC 3.1.3.15
   H2O + L-Histidinol phosphate -> L-Histidinol + Phosphate  (cytosol)
   Genes: WP_011634130.1 or WP_011634902.1

10. Histidinol dehydrogenase, EC 1.1.1.23
   H2O + L-Histidinol + 2 NAD+ -> 3 H+ + L-Histidine + 2 NADH  (cytosol)
   Genes: WP_011634281.1